L-threonine biosynthesis in Clostridium porci

Class: Amino-acid biosynthesis. Proteins placed by automatic annotation (unreviewed entries).

Sub-pathway: L-threonine from L-aspartate
Step 1 of 5: aspartate kinase (EC 2.7.2.4). Genes: FYJ39_01045 (A0A7X2TB79)
  L-aspartate + ATP = 4-phospho-L-aspartate + ADP [RHEA:23776]
Step 3 of 5: homoserine dehydrogenase (EC 1.1.1.3). Genes: FYJ39_09020 (A0A7X2NKS2)
  L-homoserine + NADP(+) = L-aspartate 4-semialdehyde + NADPH + H(+) [RHEA:15761]
